Fatty Acid Degradation in Erythrobacter luteus KA37
Subsystem of EMBL GEMs Erythrobacter luteus KA37, a genome-scale metabolic model of Erythrobacter luteus KA37. It holds 3 reactions and 5 genes.
The model file names no subsystems; reactions are grouped by the subsystem or pathway that their identifiers have in BiGG, VMH, KEGG or MetaCyc, so a group may be only a fragment of its pathway.

1. Acyl-CoA dehydrogenase (butanoyl-CoA), EC 1.3.99.2
   Crotonoyl-CoA + H+ + Nicotinamide adenine dinucleotide - reduced -> Butanoyl-CoA + Nicotinamide adenine dinucleotide  (cytosol)
   Genes: WP_047004365.1

2. Acyl-CoA dehydrogenase (hexanoyl-CoA), EC 1.3.1.44
   H+ + Trans-Hex-2-enoyl-CoA + Nicotinamide adenine dinucleotide - reduced -> Hexanoyl-CoA (n-C6:0CoA) + Nicotinamide adenine dinucleotide  (cytosol)
   Genes: WP_047004365.1

3. Fatty acid  CoA ligase  tetradecanoate
   ATP + Coenzyme A + Tetradecanoate (n-C14:0) -> AMP + Diphosphate + Tetradecanoyl-CoA (n-C14:0CoA)  (cytosol)
   Genes: WP_047003606.1 or WP_047004276.1 or WP_047004481.1 or WP_082124922.1

Genes: WP_047004365.1, WP_047003606.1, WP_047004276.1, WP_047004481.1, WP_082124922.1